Arginine and proline metabolism - Acinetobacter proteolyticus
KEGG pathway aprl00330
Organism: Acinetobacter proteolyticus (Prokaryotes > Bacteria > other Gammaproteobacteria > Acinetobacter)
Projected from a reference pathway through KEGG orthologs, so not all of it need apply to this organism.
Class: Metabolism > Amino acid metabolism

[Proline degradation, proline => glutamate (module M00970, complete in this genome)]
1) L-Proline => (S)-1-Pyrroline-5-carboxylate. L-Proline + Quinone <=> (S)-1-Pyrroline-5-carboxylate + Hydroquinone (R01253, EC 1.5.5.2). Catalysed by RHH-type transcriptional regulator, proline utilization regulon repressor / proline dehydrogenase / delta 1-pyrroline-5-carboxylate dehydrogenase: putA (PY247_18545).
2) (S)-1-Pyrroline-5-carboxylate <=> L-Glutamate 5-semialdehyde. L-Glutamate 5-semialdehyde <=> (S)-1-Pyrroline-5-carboxylate + H2O (R03314). Non-enzymatic.
3) L-Glutamate 5-semialdehyde => L-Glutamate. L-Glutamate 5-semialdehyde + NADP+ + H2O <=> L-Glutamate + NADPH + H+ (R13148, EC 1.2.1.88). Catalysed by RHH-type transcriptional regulator, proline utilization regulon repressor / proline dehydrogenase / delta 1-pyrroline-5-carboxylate dehydrogenase: putA.

[Arginine succinyltransferase pathway, arginine => glutamate (module M00879, partly present)]
1) L-Arginine => N2-Succinyl-L-arginine. Succinyl-CoA + L-Arginine <=> CoA + N2-Succinyl-L-arginine (R00832, EC 2.3.1.109). Catalysed by arginine N-succinyltransferase: astA (PY247_20445).
2) N2-Succinyl-L-arginine => N2-Succinyl-L-ornithine. N2-Succinyl-L-arginine + 2 H2O <=> N2-Succinyl-L-ornithine + CO2 + 2 Ammonia (R04189, EC 3.5.3.23). Catalysed by succinylarginine dihydrolase: astB (PY247_12235).
3) N2-Succinyl-L-ornithine => N-Succinyl-L-glutamate 5-semialdehyde. N2-Succinyl-L-ornithine + 2-Oxoglutarate <=> N-Succinyl-L-glutamate 5-semialdehyde + L-Glutamate (R04217, EC 2.6.1.81). Catalysed by succinylornithine aminotransferase: PY247_12220.
4) N-Succinyl-L-glutamate 5-semialdehyde => N-Succinyl-L-glutamate. N-Succinyl-L-glutamate 5-semialdehyde + NAD+ + H2O <=> N-Succinyl-L-glutamate + NADH + H+ (R05049, EC 1.2.1.71). Catalysed by succinylglutamic semialdehyde dehydrogenase: astD (PY247_12230).
5) N-Succinyl-L-glutamate => L-Glutamate. Reaction R00411. No gene is listed for this step.

[GABA biosynthesis, prokaryotes, putrescine => GABA (module M00136, partly present)]
1) Putrescine => gamma-L-Glutamylputrescine. ATP + L-Glutamate + Putrescine <=> ADP + Orthophosphate + gamma-L-Glutamylputrescine (R07414, EC 6.3.1.11). Catalysed by gamma-glutamylputrescine synthase: PY247_01255.
2) gamma-L-Glutamylputrescine => gamma-Glutamyl-gamma-aminobutyraldehyde. gamma-L-Glutamylputrescine + H2O + Oxygen <=> gamma-Glutamyl-gamma-aminobutyraldehyde + Ammonia + Hydrogen peroxide (R07415, EC 1.4.3.-). Catalysed by gamma-glutamylputrescine oxidase: PY247_18665.
3) gamma-Glutamyl-gamma-aminobutyraldehyde => 4-(L-gamma-Glutamylamino)butanoate. Reaction R07417 or R07418. No gene is listed for this step.
4) 4-(L-gamma-Glutamylamino)butanoate => 4-Aminobutanoate. Reaction R07419. No gene is listed for this step.

[Proline biosynthesis, glutamate => proline (module M00015, partly present)]
1) L-Glutamate => L-Glutamyl 5-phosphate. ATP + L-Glutamate <=> ADP + L-Glutamyl 5-phosphate (R00239, EC 2.7.2.11). Catalysed by glutamate 5-kinase: proB (PY247_21045).
2) L-Glutamyl 5-phosphate => L-Glutamate 5-semialdehyde. L-Glutamate 5-semialdehyde + Orthophosphate + NADP+ <=> L-Glutamyl 5-phosphate + NADPH + H+ (R03313, EC 1.2.1.41). Catalysed by glutamate-5-semialdehyde dehydrogenase: PY247_08305.
3) L-Glutamate 5-semialdehyde <=> (S)-1-Pyrroline-5-carboxylate. L-Glutamate 5-semialdehyde <=> (S)-1-Pyrroline-5-carboxylate + H2O (R03314). Non-enzymatic.
4) (S)-1-Pyrroline-5-carboxylate <=> L-Proline. Reaction R01251. No gene is listed for this step.

[Further reactions]
  4-Guanidinobutanoate <=> 4-Aminobutanoate. 4-Guanidinobutanoate + H2O <=> 4-Aminobutanoate + Urea (R01990, EC 3.5.3.7). Catalysed by guanidinobutyrase: speB (PY247_17085).
  Agmatine => N-Carbamoylputrescine. Agmatine + H2O <=> N-Carbamoylputrescine + Ammonia (R01416, EC 3.5.3.12). Catalysed by agmatine deiminase: aguA (PY247_19540).
  L-Glutamate 5-semialdehyde => L-Glutamate. L-Glutamate 5-semialdehyde + NAD+ + H2O <=> L-Glutamate + NADH + H+ (R00245, EC 1.2.1.88). Catalysed by RHH-type transcriptional regulator, proline utilization regulon repressor / proline dehydrogenase / delta 1-pyrroline-5-carboxylate dehydrogenase: putA.
  (S)-1-Pyrroline-5-carboxylate => L-Glutamate. (S)-1-Pyrroline-5-carboxylate + NAD+ + 2 H2O <=> L-Glutamate + NADH + H+ (R00707, EC 1.2.1.88). Catalysed by RHH-type transcriptional regulator, proline utilization regulon repressor / proline dehydrogenase / delta 1-pyrroline-5-carboxylate dehydrogenase: putA.
  L-4-Hydroxyglutamate semialdehyde => L-erythro-4-Hydroxyglutamate. L-erythro-4-Hydroxyglutamate + NADH + H+ <=> L-4-Hydroxyglutamate semialdehyde + NAD+ + H2O (R05051, EC 1.2.1.88). Catalysed by RHH-type transcriptional regulator, proline utilization regulon repressor / proline dehydrogenase / delta 1-pyrroline-5-carboxylate dehydrogenase: putA.
  L-1-Pyrroline-3-hydroxy-5-carboxylate => L-erythro-4-Hydroxyglutamate. L-1-Pyrroline-3-hydroxy-5-carboxylate + NAD+ + 2 H2O <=> L-erythro-4-Hydroxyglutamate + NADH + H+ (R04444, EC 1.2.1.88). Catalysed by RHH-type transcriptional regulator, proline utilization regulon repressor / proline dehydrogenase / delta 1-pyrroline-5-carboxylate dehydrogenase: putA.
  L-1-Pyrroline-3-hydroxy-5-carboxylate => L-erythro-4-Hydroxyglutamate. L-1-Pyrroline-3-hydroxy-5-carboxylate + NADP+ + 2 H2O <=> L-erythro-4-Hydroxyglutamate + NADPH + H+ (R04445, EC 1.2.1.88). Catalysed by RHH-type transcriptional regulator, proline utilization regulon repressor / proline dehydrogenase / delta 1-pyrroline-5-carboxylate dehydrogenase: putA.

[Compounds on the reference map, across all species]
Peptide; S-Adenosyl-L-methionine; Pyruvate; L-Glutamate; Glyoxylate; L-Arginine; L-Ornithine; Urea; Putrescine; L-Proline; Agmatine; Sarcosine; p-Coumaroyl-CoA; Creatine; Spermidine; 4-Aminobutanoate; Feruloyl-CoA; 5-Aminopentanoate; N-Carbamoylputrescine; L-Aspartate 4-semialdehyde; Nitric oxide; 4-Aminobutyraldehyde; Guanidinoacetate; Spermine; D-Proline; Creatinine; Homocarnosine; 1,3-Diaminopropane; 4-Guanidinobutanoate; N-Carbamoylsarcosine; 5-Amino-2-oxopentanoic acid; S-Adenosylmethioninamine; Hydroxyproline; L-Glutamate 5-semialdehyde; N-Acetyl-L-glutamate 5-semialdehyde; Nopaline; Phosphocreatine; N-Methylhydantoin; 4-Guanidinobutanal; N-Acetylputrescine; 4-Acetamidobutanoate; 4-Guanidinobutanamide; Phosphoguanidinoacetate; L-Glutamyl 5-phosphate; N2-Succinyl-L-arginine; Norspermidine; N2-Succinyl-L-ornithine; 1-Pyrroline-2-carboxylate; 5-Guanidino-2-oxopentanoate; (S)-1-Pyrroline-5-carboxylate; Octopine; L-1-Pyrroline-3-hydroxy-5-carboxylate; trans-3-Hydroxy-L-proline; N-Succinyl-L-glutamate; N-Succinyl-L-glutamate 5-semialdehyde; N(omega)-Hydroxyarginine; N4-Acetylaminobutanal; L-4-Hydroxyglutamate semialdehyde; L-Arginine phosphate; (4R)-4-Hydroxy-2-oxoglutarate; L-erythro-4-Hydroxyglutamate; Feruloylputrescine; gamma-L-Glutamylputrescine; gamma-Glutamyl-gamma-aminobutyraldehyde; 4-(L-gamma-Glutamylamino)butanoate; Carboxyspermidine; Carboxynorspermidine; p-Coumaroylputrescine; cis-3-Hydroxy-L-proline

[Modules complete in this genome]
  Proline degradation, proline => glutamate (M00970)

[Related pathways]
  Citrate cycle (TCA cycle); Arginine biosynthesis; Alanine, aspartate and glutamate metabolism; Glycine, serine and threonine metabolism; Cysteine and methionine metabolism; Lysine degradation; beta-Alanine metabolism; D-Amino acid metabolism; Glutathione metabolism; Glyoxylate and dicarboxylate metabolism; Butanoate metabolism; Pantothenate and CoA biosynthesis
